Transport reactions in the metabolic network bigg_STM_v1_0 of Salmonella typhimurium (strain LT2 / SGSC1412 / ATCC 700720) (part 2 of 5)

- Residual atoms of reaction DMBZIDSYN facilitated transport periplasm (REMNANT1tpp): Residual-atoms-of-reaction-DMBZIDSYN [periplasmic space] <=> Residual-atoms-of-reaction-DMBZIDSYN [cytoplasm]
- Ribose transport via diffusion (extracellular to periplasm) (RIBtex): D-ribose [periplasmic space] <=> D-ribose [extracellular region]. Genes: ompC or ompF or phoE or ompN
- Salmochelin s2 Fe III transport via ABC system periplasm (SALCHS2FEabcpp): ATP [cytoplasm] + Salmochelin-S2-Fe-III [periplasmic space] + H2O [cytoplasm] => ADP [cytoplasm] + Salmochelin-S2-Fe-III [cytoplasm] + H(+) [cytoplasm] + phosphate [cytoplasm]. Genes: fepD and fepG and fepC and fepB
- Salmochelin s2 secretion (SALCHS2tex): Salmochelin-S2 [periplasmic space] => Salmochelin-S2 [extracellular region]
- Salmochelin S4 Fe III transport via ABC system periplasm (SALCHS4FEabcpp): ATP [cytoplasm] + Salmochelin-S4-Fe-III [periplasmic space] + H2O [cytoplasm] => ADP [cytoplasm] + Salmochelin-S4-Fe-III [cytoplasm] + H(+) [cytoplasm] + phosphate [cytoplasm]. Genes: fepD and fepG and fepC and fepB
- Salmochelin S4 transport via ABC system periplasm (SALCHS4abcpp): ATP [cytoplasm] + Salmochelin-S4 [cytoplasm] + H2O [cytoplasm] => ADP [cytoplasm] + Salmochelin-S4 [periplasmic space] + H(+) [cytoplasm] + phosphate [cytoplasm]. Genes: iroC
- Salmochelin SX via diffusion extracellular to periplasm (SALCHSXtex): Salmochelin-SX [periplasmic space] <=> Salmochelin-SX [extracellular region]. Genes: ompC or ompF or phoE or ompN
- Salmochelin SX facilitated transport periplasm (SALCHSXtpp): Salmochelin-SX [periplasmic space] <=> Salmochelin-SX [cytoplasm]
- D-sorbitol transport via diffusion (extracellular to periplasm) (SBTtex): D-sorbitol [periplasmic space] <=> D-sorbitol [extracellular region]. Genes: ompC or ompF or phoE or ompN
- L-serine via sodium symport (periplasm) (SERt4pp): Na(+) [periplasmic space] + L-serine [periplasmic space] => Na(+) [cytoplasm] + L-serine [cytoplasm]. Genes: ygjU
- L-serine reversible transport via proton symport (periplasm) (SERt2rpp): H(+) (translocated) [periplasmic space] + L-serine [periplasmic space] <=> H(+) (translocated) [cytoplasm] + L-serine [cytoplasm]. Genes: sdaC or tdcC
- L-serine transport via diffusion (extracellular to periplasm) (SERtex): L-serine [periplasmic space] <=> L-serine [extracellular region]. Genes: ompC or ompF or phoE or ompN
- Shikimate transport via diffusion (extracellular to periplasm) (SKMtex): shikimate [periplasmic space] <=> shikimate [extracellular region]. Genes: ompC or ompF or phoE or ompN
- SO2 transport via diffusion (extracellular to periplasm) (SO2tex): sulfur dioxide [periplasmic space] <=> sulfur dioxide [extracellular region]. Genes: ompC or ompF or phoE or ompN
- SO2 transport via diffusion (periplasm) (SO2tpp): sulfur dioxide [periplasmic space] <=> sulfur dioxide [cytoplasm]. Genes: s0001
- Sulfite transport via diffusion (extracellular to periplasm) (SO3tex): sulfite [periplasmic space] <=> sulfite [extracellular region]. Genes: ompC or ompF or phoE or ompN
- Sulfate transport via diffusion (extracellular to periplasm) (SO4tex): sulfate [periplasmic space] <=> sulfate [extracellular region]. Genes: ompC or ompF or phoE or ompN
- Spermidine transport via ABC system (periplasm) (SPMDabcpp): spermidine [periplasmic space] + ATP [cytoplasm] + H2O [cytoplasm] => ADP [cytoplasm] + spermidine [cytoplasm] + H(+) [cytoplasm] + phosphate [cytoplasm]. Genes: potA and potB and potD and potC. EC 7.6.2.11
- Spermidine transport via diffusion (extracellular to periplasm) (SPMDtex): spermidine [periplasmic space] <=> spermidine [extracellular region]. Genes: ompC or ompF or phoE or ompN
- Succinate transport via diffusion (extracellular to periplasm) (SUCCtex): succinate [periplasmic space] <=> succinate [extracellular region]. Genes: ompC or ompF or phoE or ompN
- Succinate transport via proton symport (2 H) (periplasm) (SUCCt2_2pp): 2 H(+) (translocated) [periplasmic space] + succinate [periplasmic space] => 2 H(+) (translocated) [cytoplasm] + succinate [cytoplasm]. Genes: dctA
- Succintate transport via proton symport (3 H) (periplasm) (SUCCt2_3pp): 3 H(+) (translocated) [periplasmic space] + succinate [periplasmic space] => 3 H(+) (translocated) [cytoplasm] + succinate [cytoplasm]. Genes: dcuA or dcuB or STM3599
- Succinate transport out via proton antiport (periplasm) (SUCCt3pp): H(+) (translocated) [periplasmic space] + succinate [cytoplasm] => H(+) (translocated) [cytoplasm] + succinate [periplasmic space]
- Succinate:fumarate antiporter (periplasm) (SUCFUMtpp): succinate [periplasmic space] + fumarate [cytoplasm] <=> succinate [cytoplasm] + fumarate [periplasmic space]. Genes: dcuA or dcuB or STM3599 or dcuC
- Sulfoaceate transport via diffusion (extracellular to periplasm) (SULFACtex): sulfoacetate [periplasmic space] <=> sulfoacetate [extracellular region]. Genes: ompC or ompF or phoE or ompN
- Sulfate transport via ABC system (periplasm) (SULabcpp): ATP [cytoplasm] + sulfate [periplasmic space] + H2O [cytoplasm] => ADP [cytoplasm] + H(+) [cytoplasm] + sulfate [cytoplasm] + phosphate [cytoplasm]. Genes: (cysA and cysP and cysU and cysW) or (cysA and cysU and cysW and sbp) or (modC and modB and modA). EC 7.3.2.3
- D Tagatose transport via PEPPyr PTS periplasm (TAGptspp): keto-D-tagatose [periplasmic space] + 2 H(+) [cytoplasm] + phosphoenolpyruvate [cytoplasm] => D-Tagatose 1-phosphate [cytoplasm] + pyruvate [cytoplasm]. Genes: ptsI and STM3256 and STM3255
- Tartrate transport via diffusion (extracellular to periplasm) (TARTRtex): (2R,3R)-tartrate [periplasmic space] <=> (2R,3R)-tartrate [extracellular region]. Genes: ompC or ompF or phoE or ompN
- Tartrate facilitated transport periplasm (TARTRtpp): (2R,3R)-tartrate [periplasmic space] <=> (2R,3R)-tartrate [cytoplasm]
- Taurine transport via diffusion (extracellular to periplasm) (TAURtex): taurine [periplasmic space] <=> taurine [extracellular region]. Genes: ompC or ompF or phoE or ompN
- Tricarballylate transport into periplasm (TCBt2ex): tricarballylate [extracellular region] => tricarballylate [periplasmic space]
- Tricarballylate transport in via proton symport (TCBt2pp): H(+) (translocated) [periplasmic space] + tricarballylate [periplasmic space] => H(+) (translocated) [cytoplasm] + tricarballylate [cytoplasm]. Genes: citA
- Thiocyanate transport via diffusion (extracellular to periplasm) (TCYNTtex): thiocyanate [periplasmic space] <=> thiocyanate [extracellular region]. Genes: ompC or ompF or phoE or ompN
- Thiol:disulfide reductase (DsbC) (TDSR1): Fused thiol:disulfide interchange protein (reduced) [cytoplasm] + Protein disulfide isomerase II (oxidized) [periplasmic space] => Protein disulfide isomerase II (reduced) [periplasmic space] + Fused thiol:disulfide interchange protein (oxidized) [cytoplasm]. Genes: dsbC and dsbD
- Thiol:disulfide reductase (DsbG) (TDSR2): Fused thiol:disulfide interchange protein (reduced) [cytoplasm] + Periplasmic disulfide isomerase/thiol-disulphide oxidase (oxidized) [periplasmic space] => Periplasmic disulfide isomerase/thiol-disulphide oxidase (reduced) [periplasmic space] + Fused thiol:disulfide interchange protein (oxidized) [cytoplasm]. Genes: dsbD and dsbG
- Tetrathionate Dehydrogenase Demethylmenaquinol 8 periplasm (TETDHpp2): tetrathionate [periplasmic space] + 2-demethylmenaquinol-8 [cytoplasm] => 2 thiosulfate [periplasmic space] + 2-demethylmenaquinone-8 [cytoplasm]. Genes: ttrA and ttrB and ttrC
- Tetrathionate Dehydrogenase ubiquinone 8 periplasm (TETDHpp3): ubiquinol-8 [cytoplasm] + tetrathionate [periplasmic space] => 2 thiosulfate [periplasmic space] + ubiquinone-8 [cytoplasm]. Genes: ttrA and ttrB and ttrC
- Tetrathionate transport via diffusion extracellular to periplasm (TETtex): tetrathionate [periplasmic space] <=> tetrathionate [extracellular region]. Genes: ompC or ompF or phoE or ompN
- NAD(P) transhydrogenase (periplasm) (THD2pp): 2 H(+) (translocated) [periplasmic space] + NADH [cytoplasm] + NADP(+) [cytoplasm] => 2 H(+) (translocated) [cytoplasm] + NAD(+) [cytoplasm] + NADPH [cytoplasm]. Genes: pntB and pntA. EC 1.6.1.1
- (THMDt2pp_copy1/THMDt2pp_copy2): H(+) (translocated) [periplasmic space] + thymidine [periplasmic space] <=> H(+) (translocated) [cytoplasm] + thymidine [cytoplasm]. Genes: nupG or xapB or nupC
- Thymidine transport via diffusion (extracellular to periplasm) (THMDtex): thymidine [periplasmic space] <=> thymidine [extracellular region]. Genes: ompC or ompF or phoE or ompN
- Thiamine transport via ABC system (periplasm) (THMabcpp): ATP [cytoplasm] + thiamine [periplasmic space] + H2O [cytoplasm] => ADP [cytoplasm] + H(+) [cytoplasm] + thiamine [cytoplasm] + phosphate [cytoplasm]. Genes: tbpA and yabK and yabJ. EC 7.6.2.15
- L-threonine via sodium symport (periplasm) (THRt4pp): L-threonine [periplasmic space] + Na(+) [periplasmic space] => L-threonine [cytoplasm] + Na(+) [cytoplasm]. Genes: ygjU
- Phospho-L-threonine transport via diffusion (extracellular to periplasm) (THRPtex): O-phospho-L-threonine [periplasmic space] <=> O-phospho-L-threonine [extracellular region]. Genes: ompC or ompF or phoE or ompN
- L-threonine transport via ABC system (periplasm) (THRabcpp): ATP [cytoplasm] + L-threonine [periplasmic space] + H2O [cytoplasm] => ADP [cytoplasm] + L-threonine [cytoplasm] + H(+) [cytoplasm] + phosphate [cytoplasm]. Genes: livF and livG and livH and livJ and livM. EC 3.6.3.21
- L-threonine reversible transport via proton symport (periplasm) (THRt2rpp): H(+) (translocated) [periplasmic space] + L-threonine [periplasmic space] <=> H(+) (translocated) [cytoplasm] + L-threonine [cytoplasm]. Genes: tdcC
- L-threonine efflux transport via proton antiport (periplasm) (THRt2pp): H(+) (translocated) [periplasmic space] + L-threonine [cytoplasm] => H(+) (translocated) [cytoplasm] + L-threonine [periplasmic space]. Genes: ybiF or rhtC
- L-threonine transport via diffusion (extracellular to periplasm) (THRtex): L-threonine [periplasmic space] <=> L-threonine [extracellular region]. Genes: ompC or ompF or phoE or ompN
- Trimethylamine transport via diffusion (extracellular to periplasm) (TMAtex): trimethylamine [periplasmic space] <=> trimethylamine [extracellular region]. Genes: ompC or ompF or phoE or ompN
- Thiosulfate Dehydrogenase menaquinone 8 periplasm (TSULDHpp1): 2 H(+) (translocated) [periplasmic space] + thiosulfate [periplasmic space] + Menaquinol 8 [cytoplasm] => 2 H(+) (translocated) [cytoplasm] + hydrogen sulfide [periplasmic space] + MK-8 [cytoplasm] + 2 H(+) [periplasmic space] + sulfite [periplasmic space]. Genes: phsA and phsB and phsC
- Thiosulfate Dehydrogenase Demethylmenaquinol 8 periplasm (TSULDHpp2): 2 H(+) (translocated) [periplasmic space] + thiosulfate [periplasmic space] + 2-demethylmenaquinol-8 [cytoplasm] => 2 H(+) (translocated) [cytoplasm] + hydrogen sulfide [periplasmic space] + 2 H(+) [periplasmic space] + 2-demethylmenaquinone-8 [cytoplasm] + sulfite [periplasmic space]. Genes: phsA and phsB and phsC
- Thiosulfate Dehydrogenase ubiquinone 8 periplasm (TSULDHpp3): 2 H(+) (translocated) [periplasmic space] + thiosulfate [periplasmic space] + ubiquinol-8 [cytoplasm] => 2 H(+) (translocated) [cytoplasm] + hydrogen sulfide [periplasmic space] + ubiquinone-8 [cytoplasm] + 2 H(+) [periplasmic space] + sulfite [periplasmic space]. Genes: phsA and phsB and phsC
- Thiosulfate transport via ABC system (periplasm) (TSULabcpp): thiosulfate [periplasmic space] + ATP [cytoplasm] + H2O [cytoplasm] => thiosulfate [cytoplasm] + ADP [cytoplasm] + H(+) [cytoplasm] + phosphate [cytoplasm]. Genes: (cysA and cysP and cysU and cysW) or (cysA and cysU and cysW and sbp). EC 7.3.2.3
- Thiosulfate transport via diffusion (extracellular to periplasm) (TSULtex): thiosulfate [periplasmic space] <=> thiosulfate [extracellular region]. Genes: ompC or ompF or phoE or ompN
- Tetradecanoate transport via proton symport (TTDCAt2pp): H(+) (translocated) [periplasmic space] + tetradecanoate [periplasmic space] => H(+) (translocated) [cytoplasm] + tetradecanoate [cytoplasm]. Genes: yfdC
- Trithionate Reductase (TTONR2pp): ubiquinol-8 [cytoplasm] + trithionate [extracellular region] => thiosulfate [extracellular region] + ubiquinone-8 [cytoplasm] + H(+) [extracellular region] + sulfite [extracellular region]. Genes: ttrA and ttrB and ttrC
- Trithionate transport (TTONtex): trithionate [extracellular region] => trithionate [periplasmic space]
- Tungstate transport via ABC system (periplasm) (TUNGSabcpp): ATP [cytoplasm] + tungstate [periplasmic space] + H2O [cytoplasm] => ADP [cytoplasm] + H(+) [cytoplasm] + tungstate [cytoplasm] + phosphate [cytoplasm]. Genes: modC and modB and modA. EC 7.3.2.6
- Tungstate transport via diffusion (extracellular to periplasm) (TUNGStex): tungstate [periplasmic space] <=> tungstate [extracellular region]. Genes: ompC or ompF or phoE or ompN
- Tyramine transport via diffusion (extracellular to periplasm) (TYMtex): tyramine [periplasmic space] <=> tyramine [extracellular region]. Genes: ompC or ompF or phoE or ompN
- Transport (cytoplasm to periplasm) (ULA4Ntppi): Undecaprenyl phosphate-4-amino-4-deoxy-L-arabinose [cytoplasm] => Undecaprenyl phosphate-4-amino-4-deoxy-L-arabinose [periplasmic space]
- L-valine transport via ABC system (periplasm) (VALabcpp): L-valine [periplasmic space] + ATP [cytoplasm] + H2O [cytoplasm] => ADP [cytoplasm] + L-valine [cytoplasm] + H(+) [cytoplasm] + phosphate [cytoplasm]. Genes: livF and livG and livH and livJ and livM. EC 7.4.2.2
- L-valine reversible transport via proton symport (periplasm) (VALt2rpp): H(+) (translocated) [periplasmic space] + L-valine [periplasmic space] <=> H(+) (translocated) [cytoplasm] + L-valine [cytoplasm]. Genes: brnQ
- L-valine transport via diffusion (extracellular to periplasm) (VALtex): L-valine [periplasmic space] <=> L-valine [extracellular region]. Genes: ompC or ompF or phoE or ompN
- Xanthine transport via diffusion (extracellular to periplasm) (XANtex): xanthine [periplasmic space] <=> xanthine [extracellular region]. Genes: ompC or ompF or phoE or ompN
- Xanthine reversible transport (periplasm) (XANtpp): xanthine [periplasmic space] <=> xanthine [cytoplasm]
- Xanthine transport in via proton symport (periplasm) (XANt2pp): H(+) (translocated) [periplasmic space] + xanthine [periplasmic space] => H(+) (translocated) [cytoplasm] + xanthine [cytoplasm]. Genes: yicE
- D-xylose transport via diffusion (extracellular to periplasm) (XYLtex): D-xylose [periplasmic space] <=> D-xylose [extracellular region]. Genes: ompC or ompF or phoE or ompN
- D-xylose transport in via proton symport (periplasm) (XYLt2pp): H(+) (translocated) [periplasmic space] + D-xylose [periplasmic space] => H(+) (translocated) [cytoplasm] + D-xylose [cytoplasm]. Genes: STM0042
- Zinc (Zn+2) ABC transporter, efflux (periplasm) (ZN2abcpp): ATP [cytoplasm] + Zn(2+) [cytoplasm] + H2O [cytoplasm] => ADP [cytoplasm] + Zn(2+) [periplasmic space] + H(+) [cytoplasm] + phosphate [cytoplasm]. Genes: zntA. EC 7.2.2.12
- Zinc (Zn+2) transport out via proton antiport (periplasm) (ZN2t3pp): H(+) (translocated) [periplasmic space] + Zn(2+) [cytoplasm] => H(+) (translocated) [cytoplasm] + Zn(2+) [periplasmic space]. Genes: yiiP or ybgR
- Zinc (Zn+2) transport via diffusion (extracellular to periplasm) (Zn2tex): Zn(2+) [periplasmic space] <=> Zn(2+) [extracellular region]. Genes: ompC or ompF or phoE or ompN
- Zinc transport in via permease (no H+) (ZN2tpp): Zn(2+) [periplasmic space] => Zn(2+) [cytoplasm]. Genes: ygiE
- Zinc (Zn+2) transport via ABC system (periplasm) (ZNabcpp): ATP [cytoplasm] + Zn(2+) [periplasmic space] + H2O [cytoplasm] => ADP [cytoplasm] + Zn(2+) [cytoplasm] + H(+) [cytoplasm] + phosphate [cytoplasm]. Genes: znuB and znuA and STM1892_S. EC 7.2.2.20
- O antigen x20 core oligosaccharide lipid A transport periplasm to extracellular (colipa20Oagtex): O-antigen-x20-core-oligosaccharide-lipid-A [periplasmic space] => O-antigen-x20-core-oligosaccharide-lipid-A [extracellular region]
- Membrane phosphatidylserine composition based on http://www.biomedcentral.com/1752-0509/3/38 (ps2_ST): 2 Membrane phosphatidylserine mixture [periplasmic space] <=> 76 Phosphatidylserine (dihexadecanoyl, n-C16:0) [cytoplasm] + 2 Phosphatidylserine (dioctadecanoyl, n-C18:0) [cytoplasm] + 4 Phosphatidylserine (dihexadec-9-enoyl, n-C16:1) [cytoplasm] + 3 Phosphatidylserine (dioctadec-11-enoyl, n-C18:1) [cytoplasm] + 14 Phosphatidylserine (ditetradecanoyl, n-C14:0) [cytoplasm]
- Fatty-acid-CoA ligase (octadecenoate transport via vectoral Co-A coupling) (FACOAL181t2pp): H(+) (translocated) [periplasmic space] + CoA [cytoplasm] + (9Z)-octadecenoate [periplasmic space] + ATP [cytoplasm] => H(+) (translocated) [cytoplasm] + (9Z)-octadecenoyl-CoA [cytoplasm] + diphosphate [cytoplasm] + AMP [cytoplasm]. Genes: fadD or ydiD. EC 6.2.1.3
- 4 hydroxyphenylacetate transport via diffusion extracellular to periplasm (4hoxpactex): 4-hydroxyphenylacetate [periplasmic space] <=> 4-hydroxyphenylacetate [extracellular region]. Genes: ompC or ompF or phoE or ompN
- 2-dehydro-3-deoxy-D-gluconate transport via diffusion (extracellular to periplasm) (DDGLCNtex): 2-dehydro-3-deoxy-D-gluconate [periplasmic space] <=> 2-dehydro-3-deoxy-D-gluconate [extracellular region]. Genes: ompC or ompF or phoE or ompN
- Ferrioxamine B transport via diffusion extracellular to periplasm (FEROXBtex): Ferrioxamine-B [periplasmic space] <=> Ferrioxamine-B [extracellular region]. Genes: ompC or ompF or phoE or ompN
- Ferrioxamine B facilitated transport periplasm (FEROXBtpp): Ferrioxamine-B [periplasmic space] <=> Ferrioxamine-B [cytoplasm]
- Murein polymerizing transglycosylase (MPTG): 4 H(+) [cytoplasm] + 2 Undecaprenyl-diphospho-N-acetylmuramoyl-(N-acetylglucosamine)-L-ala-D-glu-meso-2,6-diaminopimeloyl-D-ala-D-ala [cytoplasm] => 2 undecaprenyl diphosphate [cytoplasm] + Two linked disacharide pentapeptide murein units (uncrosslinked, middle of chain) [periplasmic space]. Genes: mrcA or mrcB or pbpC
- Murein polymerizing transglycosylase 2 (three linked units) (MPTG2): 2 H(+) [periplasmic space] + Undecaprenyl-diphospho-N-acetylmuramoyl-(N-acetylglucosamine)-L-ala-D-glu-meso-2,6-diaminopimeloyl-D-ala-D-ala [cytoplasm] + Two linked disacharide pentapeptide murein units (uncrosslinked, middle of chain) [periplasmic space] => undecaprenyl diphosphate [cytoplasm] + Three linked disacharide pentapeptide murein units (uncrosslinked, middle of chain) [periplasmic space]. Genes: mrcA or mrcB or pbpC
- D-galacturonate transport via diffusion (extracellular to periplasm) (GALURtex): aldehydo-D-galacturonate [periplasmic space] <=> aldehydo-D-galacturonate [extracellular region]. Genes: ompC or ompF or phoE or ompN
- D-galactose transport via ABC system (periplasm) (GALabcpp): alpha-D-galactose [periplasmic space] + ATP [cytoplasm] + H2O [cytoplasm] => ADP [cytoplasm] + alpha-D-galactose [cytoplasm] + H(+) [cytoplasm] + phosphate [cytoplasm]. Genes: mglA and mglB and mglC. EC 3.6.3.17
- D-galactose transport in via proton symport (periplasm) (GALt2pp): H(+) (translocated) [periplasmic space] + alpha-D-galactose [periplasmic space] => H(+) (translocated) [cytoplasm] + alpha-D-galactose [cytoplasm]. Genes: galP
- MaltotetraoseMaltotriose transport via diffusion (extracellular to periplasm) irreversible (MALTTTRtexi): alpha-maltotetraose [extracellular region] => alpha-maltotetraose [periplasmic space]. Genes: lamB
- D-glucuronate 1-phosphate transport via diffusion (extracellular to periplasm) (GLCUR1Ptex): 1-phospho-alpha-D-glucuronate [periplasmic space] <=> 1-phospho-alpha-D-glucuronate [extracellular region]. Genes: ompC or ompF or phoE or ompN
- L-glutamate transport via diffusion (extracellular to periplasm) (GLUtex): L-glutamate [periplasmic space] <=> L-glutamate [extracellular region]. Genes: ompC or ompF or phoE or ompN
- D-glycerate transport via proton symport, reversible (periplasm) (GLYCAt2rpp): H(+) (translocated) [periplasmic space] + (R)-glycerate [periplasmic space] <=> H(+) (translocated) [cytoplasm] + (R)-glycerate [cytoplasm]. Genes: gudT
- D-glycerate transport via diffusion (extracellular to periplasm) (GLYCAtex): (R)-glycerate [periplasmic space] <=> (R)-glycerate [extracellular region]. Genes: ompC or ompF or phoE or ompN
- Glycolate transport via diffusion (extracellular to periplasm) (GLYCLTtex): glycolate [periplasmic space] <=> glycolate [extracellular region]. Genes: ompC or ompF or phoE or ompN
- Glycolate transport via sodium symport (periplasm) (GLYCLTt4pp): glycolate [periplasmic space] + Na(+) [periplasmic space] => glycolate [cytoplasm] + Na(+) [cytoplasm]. Genes: yjcG
- L-histidine reversible transport via proton symport (periplasm) (HISt2rpp): H(+) (translocated) [periplasmic space] + L-histidine [periplasmic space] <=> H(+) (translocated) [cytoplasm] + L-histidine [cytoplasm]. Genes: aroP
- Indole transport via proton symport, irreversible (periplasm) (INDOLEt2pp/INDOLEt2rpp): H(+) (translocated) [periplasmic space] + indole [periplasmic space] <=> H(+) (translocated) [cytoplasm] + indole [cytoplasm]. Genes: mtr or (acrF and acrE)
- Indole transport via diffusion (extracellular to periplasm) (INDOLEtex): indole [periplasmic space] <=> indole [extracellular region]. Genes: ompC or ompF or phoE or ompN
- Lipid (cold) A transport via ABC system (periplasm) (LIPACabcpp): ATP [cytoplasm] + Cold adapted KDO(2)-lipid (A) [cytoplasm] + H2O [cytoplasm] => ADP [cytoplasm] + H(+) [cytoplasm] + Cold adapted KDO(2)-lipid (A) [periplasmic space] + phosphate [cytoplasm]. Genes: msbA
- 2-O-alpha-mannosyl-D-glycerate transport via diffusion (extracellular to periplasm) (MANGLYCtex): (2R)-2-O-(alpha-D-glucopyranosyl)-glycerate [periplasmic space] <=> (2R)-2-O-(alpha-D-glucopyranosyl)-glycerate [extracellular region]. Genes: ompC or ompF or phoE or ompN
- D-mannose transport via PEP:Pyr PTS (periplasm) (MANptspp): D-mannose [periplasmic space] + phosphoenolpyruvate [cytoplasm] => alpha-D-mannose 6-phosphate [cytoplasm] + pyruvate [cytoplasm]. Genes: ptsI and ptsH and manY and manZ and manX
- D-mannose transport via diffusion (extracellular to periplasm) (MANtex): D-mannose [periplasmic space] <=> D-mannose [extracellular region]. Genes: ompC or ompF or phoE or ompN
- L-methionine S-oxide diffusion (extracellular) (METSOX1tex): L-methionine (S)-S-oxide [periplasmic space] <=> L-methionine (S)-S-oxide [extracellular region]. Genes: ompC or ompF or phoE or ompN
- S-methyl-L-methionine transport via diffusion (extracellular to periplasm) (MMETtex): S-Methyl-L-methionine [periplasmic space] <=> S-Methyl-L-methionine [extracellular region]. Genes: ompC or ompF or phoE or ompN
- Mannitol transport via PEP:Pyr PTS (periplasm) (MNLptspp): D-mannitol [periplasmic space] + phosphoenolpyruvate [cytoplasm] => D-mannitol 1-phosphate [cytoplasm] + pyruvate [cytoplasm]. Genes: ptsI and ptsH and mtlA
- Mannitol transport via diffusion (extracellular to periplasm) (MNLtex): D-mannitol [periplasmic space] <=> D-mannitol [extracellular region]. Genes: ompC or ompF or phoE or ompN
- Nitrious oxide transport via diffusion (extracellular to periplasm) (N2Otex): nitrous oxide [periplasmic space] <=> nitrous oxide [extracellular region]. Genes: ompC or ompF or phoE or ompN
- Nitrious oxide transport (diffusion) (N2Otpp): nitrous oxide [periplasmic space] <=> nitrous oxide [cytoplasm]. Genes: s0001
- Nitrate reductase (Ubiquinol-8) (periplasm) (NO3R1pp): 2 H(+) (translocated) [cytoplasm] + ubiquinol-8 [cytoplasm] + nitrate [cytoplasm] => 2 H(+) (translocated) [periplasmic space] + nitrite [cytoplasm] + ubiquinone-8 [cytoplasm] + H2O [cytoplasm]. Genes: (narG and narH and narJ and narI) or (narV and narW and narY and narZ)
- Nitrate reductase (Menaquinol-8) (periplasm) (NO3R2pp): 2 H(+) (translocated) [cytoplasm] + Menaquinol 8 [cytoplasm] + nitrate [cytoplasm] => 2 H(+) (translocated) [periplasmic space] + nitrite [cytoplasm] + MK-8 [cytoplasm] + H2O [cytoplasm]. Genes: (narG and narH and narJ and narI) or (narV and narW and narY and narZ)
- O-antigen translocase (OAO4t3ex): Undecaprenyl diphosphate galactose-rhamnose-mannose-abequose [periplasmic space] => Undecaprenyl diphosphate galactose-rhamnose-mannose-abequose [extracellular region]
- O-antigen translocase (OAO4t3pp): Undecaprenyl diphosphate galactose-rhamnose-mannose-abequose [cytoplasm] => Undecaprenyl diphosphate galactose-rhamnose-mannose-abequose [periplasmic space]. Genes: wzxE
- Undecaprenyl diphosphate galactose rhamnose mannose abequose flippase cytoplasm to periplasm (udcdpgalrmnmanabetpp): Undecaprenyl-diphosphate-galactose-rhamnose-mannose-abequose [cytoplasm] => Undecaprenyl-diphosphate-galactose-rhamnose-mannose-abequose [periplasmic space]. Genes: rfbX
- Phosphatidate transport via ABC system (n-C14:0, periplasm) (PA140abcpp): ATP [cytoplasm] + dimyristoyl phosphatidic acid [cytoplasm] + H2O [cytoplasm] => ADP [cytoplasm] + H(+) [cytoplasm] + dimyristoyl phosphatidic acid [periplasmic space] + phosphate [cytoplasm]. Genes: msbA
- Phosphatidate transport via ABC system (n-C16:0, periplasm) (PA160abcpp): ATP [cytoplasm] + 1,2-dihexadecanoyl-sn-glycero-3-phosphate [cytoplasm] + H2O [cytoplasm] => ADP [cytoplasm] + H(+) [cytoplasm] + 1,2-dihexadecanoyl-sn-glycero-3-phosphate [periplasmic space] + phosphate [cytoplasm]. Genes: msbA. EC 3.6.3.1
- Phosphatidate transport via ABC system (n-C18:0, periplasm) (PA180abcpp): ATP [cytoplasm] + 3-(Phosphonooxy)-1,2-propanediyl dioctadecanoate [cytoplasm] + H2O [cytoplasm] => ADP [cytoplasm] + 3-(Phosphonooxy)-1,2-propanediyl dioctadecanoate [periplasmic space] + H(+) [cytoplasm] + phosphate [cytoplasm]. Genes: msbA
- Phosphatidylethanolamine transport via ABC system (n-C18:0, periplasm) (PE180abcpp): ATP [cytoplasm] + 1,2-distearoylphosphatidylethanolamine [cytoplasm] + H2O [cytoplasm] => ADP [cytoplasm] + 1,2-distearoylphosphatidylethanolamine [periplasmic space] + H(+) [cytoplasm] + phosphate [cytoplasm]. Genes: msbA
- Phosphatidylglycerol transport via ABC system (n-C16:0, periplasm) (PG160abcpp): ATP [cytoplasm] + dipalmitoyl phosphatidylglycerol [cytoplasm] + H2O [cytoplasm] => ADP [cytoplasm] + dipalmitoyl phosphatidylglycerol [periplasmic space] + H(+) [cytoplasm] + phosphate [cytoplasm]. Genes: msbA
- Phosphatidylglycerol transport via ABC system (n-C16:1, periplasm) (PG161abcpp): ATP [cytoplasm] + Phosphatidylglycerol (dihexadec-9-enoyl, n-C16:1) [cytoplasm] + H2O [cytoplasm] => ADP [cytoplasm] + H(+) [cytoplasm] + Phosphatidylglycerol (dihexadec-9-enoyl, n-C16:1) [periplasmic space] + phosphate [cytoplasm]. Genes: msbA
- Phosphatidylglycerol transport via ABC system (n-C18:0, periplasm) (PG180abcpp): ATP [cytoplasm] + distearoyl phosphatidylglycerol [cytoplasm] + H2O [cytoplasm] => ADP [cytoplasm] + distearoyl phosphatidylglycerol [periplasmic space] + H(+) [cytoplasm] + phosphate [cytoplasm]. Genes: msbA
- Phosphatidylglycerophosphate transport via ABC system (n-C16:0, periplasm) (PGP160abcpp): ATP [cytoplasm] + Phosphatidylglycerophosphate (dihexadecanoyl, n-C16:0) [cytoplasm] + H2O [cytoplasm] => ADP [cytoplasm] + Phosphatidylglycerophosphate (dihexadecanoyl, n-C16:0) [periplasmic space] + H(+) [cytoplasm] + phosphate [cytoplasm]. Genes: msbA
- Phosphatidylglycerophosphate transport via ABC system (n-C16:1, periplasm) (PGP161abcpp): ATP [cytoplasm] + Phosphatidylglycerophosphate (dihexadec-9-enoyl, n-C16:1) [cytoplasm] + H2O [cytoplasm] => ADP [cytoplasm] + H(+) [cytoplasm] + Phosphatidylglycerophosphate (dihexadec-9-enoyl, n-C16:1) [periplasmic space] + phosphate [cytoplasm]. Genes: msbA
- Phosphatidylglycerophosphate transport via ABC system (n-C18:0, periplasm) (PGP180abcpp): ATP [cytoplasm] + Phosphatidylglycerophosphate (dioctadecanoyl, n-C18:0) [cytoplasm] + H2O [cytoplasm] => ADP [cytoplasm] + Phosphatidylglycerophosphate (dioctadecanoyl, n-C18:0) [periplasmic space] + H(+) [cytoplasm] + phosphate [cytoplasm]. Genes: msbA
- L-phenylalanine reversible transport via proton symport (periplasm) (PHEt2rpp): H(+) (translocated) [periplasmic space] + L-phenylalanine [periplasmic space] <=> H(+) (translocated) [cytoplasm] + L-phenylalanine [cytoplasm]. Genes: aroP or pheP
- Phosphate transport via diffusion (extracellular to periplasm) (PItex): phosphate [periplasmic space] <=> phosphate [extracellular region]. Genes: ompC or ompF or phoE or ompN
- L-Prolinylglycine (Pro-Gly) transport via ABC system (periplasm) (PROGLYabcpp): ATP [cytoplasm] + L-prolinylglycine [periplasmic space] + H2O [cytoplasm] => ADP [cytoplasm] + L-prolinylglycine [cytoplasm] + H(+) [cytoplasm] + phosphate [cytoplasm]. Genes: dppB and dppA and dppC and dppD and dppF
- L-Prolinylglycine transport via diffusion (extracellular to periplasm) (PROGLYtex): L-prolinylglycine [periplasmic space] <=> L-prolinylglycine [extracellular region]. Genes: ompC or ompF or phoE or ompN
- L-proline transport via diffusion (extracellular to periplasm) (PROtex): L-proline [periplasmic space] <=> L-proline [extracellular region]. Genes: ompC or ompF or phoE or ompN
- D-ribose transport via ABC system (periplasm) (RIBabcpp): D-ribose [periplasmic space] + ATP [cytoplasm] + H2O [cytoplasm] => ADP [cytoplasm] + D-ribose [cytoplasm] + H(+) [cytoplasm] + phosphate [cytoplasm]. Genes: rbsC and rbsA and rbsB and rbsD. EC 3.6.3.17
- L-rhamnose transport via proton symport (periplasm) (RMNtpp): H(+) (translocated) [periplasmic space] + alpha-L-fucose [periplasmic space] => H(+) (translocated) [cytoplasm] + alpha-L-fucose [cytoplasm]. Genes: rhaT
- L-rhamnose transport via diffusion (extracellular to periplasm) (RMNtex): alpha-L-fucose [periplasmic space] <=> alpha-L-fucose [extracellular region]. Genes: ompC or ompF or phoE or ompN
- Sucrose transport transport via diffusion (extracellular to periplasm) (SUCRtex): sucrose [periplasmic space] <=> sucrose [extracellular region]. Genes: ompC or ompF or phoE or ompN
- Trimethylamine N-oxide reductase (demethylmenaquinol 8) (periplasm) (TMAOR2pp): H(+) [periplasmic space] + 2-demethylmenaquinol-8 [cytoplasm] + trimethylamine N-oxide [periplasmic space] => trimethylamine [periplasmic space] + 2-demethylmenaquinone-8 [cytoplasm] + H2O [periplasmic space]. Genes: torC and torA
- Trimethylamine N-oxide transport via diffusion (extracellular to periplasm) (TMAOtex): trimethylamine N-oxide [periplasmic space] <=> trimethylamine N-oxide [extracellular region]. Genes: ompC or ompF or phoE or ompN
- Phopho-L-tyrosine transport via diffusion (extracellular to periplasm) (TYRPtex): 4-O-phospho-L-tyrosine [periplasmic space] <=> 4-O-phospho-L-tyrosine [extracellular region]. Genes: ompC or ompF or phoE or ompN
- Undecaprenyl phosphate transport (cytoplasm to periplasm) (UDCPPtppi): Undecaprenyl phosphate [periplasmic space] => Undecaprenyl phosphate [cytoplasm]
- UDP-N-acetyl-D-galactosamine transport via diffusion (extracellular to periplasm) (UDPACGALtex): UDP-N-acetyl-alpha-D-galactosamine [periplasmic space] <=> UDP-N-acetyl-alpha-D-galactosamine [extracellular region]. Genes: ompC or ompF or phoE or ompN
- UDPgalactose transport via diffusion (extracellular to periplasm) (UDPGALtex): UDP-alpha-D-galactose [periplasmic space] <=> UDP-alpha-D-galactose [extracellular region]. Genes: ompC or ompF or phoE or ompN
- Urea transport via diffusion (extracellular to periplasm) (UREAtex): urea [periplasmic space] <=> urea [extracellular region]. Genes: ompC or ompF or phoE or ompN
- Urea transport via facilitate diffusion (periplasm) (UREAtpp): urea [periplasmic space] <=> urea [cytoplasm]. Genes: glpF
- L-alanine transport in via proton symport (periplasm) (ALAt2pp): H(+) (translocated) [periplasmic space] + L-alanine [periplasmic space] => H(+) (translocated) [cytoplasm] + L-alanine [cytoplasm]. Genes: cycA
- Enterochelin transport (secretion) (FEENTERtpp): H(+) (translocated) [periplasmic space] + enterobactin [cytoplasm] => H(+) (translocated) [cytoplasm] + enterobactin [periplasmic space]. Genes: ybdA
- L-cysteine uptake via ABC system (periplasm) (CYSabcpp): ATP [cytoplasm] + L-cysteine [periplasmic space] + H2O [cytoplasm] => ADP [cytoplasm] + H(+) [cytoplasm] + L-cysteine [cytoplasm] + phosphate [cytoplasm]. EC 3.6.3.21
- L-fucose transport via proton symport (periplasm) (FUCtpp): H(+) (translocated) [periplasmic space] + alpha-L-fucose [periplasmic space] <=> H(+) (translocated) [cytoplasm] + alpha-L-fucose [cytoplasm]. Genes: fucP
- Thiamine transport via diffusion (extracellular to periplasm) (THMtex): thiamine [periplasmic space] <=> thiamine [extracellular region]. Genes: ompC or ompF or phoE or ompN
- Fructose 6-phosphate transport via diffusion (extracellular to periplasm) (F6Ptex): beta-D-fructose 6-phosphate [periplasmic space] <=> beta-D-fructose 6-phosphate [extracellular region]. Genes: ompC or ompF or phoE or ompN
- 4 hydroxyphenylacetate transport in via proton symport periplasm (4HOXPACt2pp_1): H(+) (translocated) [periplasmic space] + 4-hydroxyphenylacetate [periplasmic space] => H(+) (translocated) [cytoplasm] + 4-hydroxyphenylacetate [cytoplasm]. Genes: hpaX
- L-ascorbate transport via PEP:Pyr PTS (periplasm) (ASCBptspp): L-ascorbate [periplasmic space] + phosphoenolpyruvate [cytoplasm] => L-ascorbate 6-phosphate [cytoplasm] + pyruvate [cytoplasm]. Genes: ptsI and ptsH and STM4383_S and sgaB and ptxA
- UDPglucose transport via diffusion (extracellular to periplasm) (UDPGtex): UDP-alpha-D-glucose [periplasmic space] <=> UDP-alpha-D-glucose [extracellular region]. Genes: ompC or ompF or phoE or ompN
- Ferroxamine transport via ABC system (periplasm) (FEOXAMabcpp): ATP [cytoplasm] + Ferroxamine [periplasmic space] + H2O [cytoplasm] => ADP [cytoplasm] + H(+) [cytoplasm] + Ferroxamine [cytoplasm] + phosphate [cytoplasm]. Genes: fhuB and fhuD and fhuC
- 23cGMP transport via diffusion (extracellular to periplasm) (23CGMPtex): 2',3'-cyclophospho-GMP [periplasmic space] <=> 2',3'-cyclophospho-GMP [extracellular region]. Genes: ompC or ompF or phoE or ompN
- N-acetylmuramate transport via diffusion (extracellular to periplasm) (ACMUMtex): N-acetyl-D-muramate [extracellular region] => N-acetyl-D-muramate [periplasmic space]. Genes: ompC or ompF or phoE or ompN
- Arabinose modified core oligosaccharide lipid A transport via vector (periplasm to extracellular) (ACOLIPAtex): 4-Amino-4-deoxy-L-arabinose modified core oligosaccharide lipid A [periplasmic space] => 4-Amino-4-deoxy-L-arabinose modified core oligosaccharide lipid A [extracellular region]
- Adenosylcobalamin transport via ABC system (periplasm) (ADOCBLabcpp): adenosylcob(III)alamin [periplasmic space] + ATP [cytoplasm] + H2O [cytoplasm] => adenosylcob(III)alamin [cytoplasm] + ADP [cytoplasm] + H(+) [cytoplasm] + phosphate [cytoplasm]. Genes: btuC and btuD and btuF. EC 3.6.3.33
- GlcNAc-anhMurNAc tetrapeptide transport in via proton symport (periplasm) (AGM4Pt2pp): H(+) (translocated) [periplasmic space] + N-Acetyl-D-glucosamine(anhydrous)N-Acetylmuramyl-tetrapeptide [periplasmic space] => H(+) (translocated) [cytoplasm] + N-Acetyl-D-glucosamine(anhydrous)N-Acetylmuramyl-tetrapeptide [cytoplasm]. Genes: ampG
- Allose transport via diffusion (extracellular to periplasm) (ALLtex): D-allose [periplasmic space] <=> D-allose [extracellular region]. Genes: ompC or ompF or phoE or ompN
- ATP synthase (four protons for one ATP) (periplasm) (ATPS4rpp): 4 H(+) (translocated) [periplasmic space] + ADP [cytoplasm] + H(+) [cytoplasm] + phosphate [cytoplasm] <=> 4 H(+) (translocated) [cytoplasm] + ATP [cytoplasm] + H2O [cytoplasm]. Genes: (atpB and atpA and atpD and atpH and atpC and atpF and atpG and atpE) or (atpB and atpA and atpD and atpH and atpC and atpF and atpG and atpE and atpI). EC 7.1.2.2
